Membrane Metabolism in Verrucomicrobium spinosum DSM 4136 JCM 18804
Subsystem of EMBL GEMs Verrucomicrobium spinosum DSM 4136 JCM 18804, a genome-scale metabolic model of Verrucomicrobium spinosum DSM 4136 JCM 18804. It holds 10 reactions and 1 gene.
The model file names no subsystems; reactions are grouped by the subsystem or pathway that their identifiers have in BiGG, VMH, KEGG or MetaCyc, so a group may be only a fragment of its pathway.

reaction | equation | compartment | EC | gene rule | PMID
FASm220 | 3 H+ + (S)-Methylmalonyl-CoA + 2 NADPH + Arachidic acid → CO2 + CoA + H2O + 2 NADP+ + Methyl behenic acid | cytosol | - | WP_081452535.1 | -
FASm240 | 3 H+ + (S)-Methylmalonyl-CoA + 2 NADPH + Methyl behenic acid → CO2 + CoA + H2O + 2 NADP+ + Dimethyl lignoceric acid | cytosol | - | WP_081452535.1 | -
FASm260 | 3 H+ + (S)-Methylmalonyl-CoA + 2 NADPH + Dimethyl lignoceric acid → CO2 + CoA + H2O + 2 NADP+ + Tri-methyl hexacosanoate | cytosol | - | WP_081452535.1 | -
FASm280 | 3 H+ + (S)-Methylmalonyl-CoA + 2 NADPH + Tri-methyl hexacosanoate → CO2 + CoA + H2O + 2 NADP+ + Tetra-methyl octacosanoate | cytosol | - | WP_081452535.1 | -
PDIMAS | 2 H+ + 2 Tetra-methyl octacosanoate + Phthiocerol A → 2 H2O + Phthiocerol dimycocerosate A (Mtb) | cytosol | - | - | -
GGLUCT2 | 5 L Glutamyl L alanine → L-Alanine + 5-Oxoproline | cytosol | - | - | -
PREPTHS | 14 H+ + 2 Malonyl-CoA + 2 (S)-Methylmalonyl-CoA + 10 NADPH + Eicosanoyl-ACP (n-C20:0) → 2 CO2 + 4 CoA + 5 H2O + 10 NADP+ + Phthiocerol precursor bound ACP | cytosol | - | - | -
PREPHACPH | H2O + Phthiocerol precursor bound ACP → Acyl carrier protein + H+ + Phthiocerol precursor | cytosol | - | - | -
PHTHDLS | H+ + Phthiocerol precursor → CO2 + Phthiodolone | cytosol | - | - | -
PHTHS | S-Adenosyl-L-methionine + NADPH + Phthiodolone → S-Adenosyl-L-homocysteine + NADP+ + Phthiocerol A | cytosol | - | - | -